# Cell cycle organisation > mitosis and meiosis > sister chromatid separation > cohesin dissociation

Organism: Trochodendron aralioides
Source: MapMan bin assignment (PLAZA 5.0)

Cell cycle organisation > mitosis and meiosis > sister chromatid separation > cohesin dissociation > centromeric cohesion protection factor (PANS1) (2):
- TAR633G2358
- TAR633G0364

Cell cycle organisation > mitosis and meiosis > sister chromatid separation > cohesin dissociation > centromeric cohesion protection factor (SGO) (4):
- TAR636G2586
- TAR636G0158
- TAR633G0282
- TAR369G0776

Cell cycle organisation > mitosis and meiosis > sister chromatid separation > cohesin dissociation > separase (ESP1) (1):
TAR381G0620

Identifier: 13.3.4.4
Parent bin: Cell cycle organisation > mitosis and meiosis > sister chromatid separation
Child terms with annotated genes: Cell cycle organisation > mitosis and meiosis > sister chromatid separation > cohesin dissociation > centromeric cohesion protection factor (PANS1) (2); Cell cycle organisation > mitosis and meiosis > sister chromatid separation > cohesin dissociation > centromeric cohesion protection factor (SGO) (4); Cell cycle organisation > mitosis and meiosis > sister chromatid separation > cohesin dissociation > separase (ESP1) (1)
